Ligases: forming carbon-sulfur bonds (EC 6.2) in the metabolic network rhea_XANCP of Xanthomonas campestris pv. campestris (strain ATCC 33913 / DSM 3586 / NCPPB 528 / LMG 568 / P 25)

- succinate--CoA ligase (ADP-forming): succinyl-CoA + ADP + phosphate <=> CoA + ATP + succinate [generic compartment 1]. Genes: XCC3094. EC 6.2.1.5
- succinate--CoA ligase (GDP-forming): GDP + succinyl-CoA + phosphate <=> GTP + CoA + succinate [generic compartment 1]. Genes: XCC3094. EC 6.2.1.4
- acetate--CoA ligase: acetyl-CoA + diphosphate + AMP <=> CoA + ATP + acetate [generic compartment 1]. Genes: XCC4060. EC 6.2.1.1
